Carbohydrate-active enzymes of one genome, by CAZy family (locus or protein name [GenBank protein]).
Glycoside Hydrolases (GH) in 38 proteins; GlycosylTransferases (GT) in 51 proteins; Polysaccharide Lyases (PL) in 3 proteins; Carbohydrate Esterases (CE) in 4 proteins; Auxiliary Activitys (AA) in 3 proteins; Carbohydrate-Binding Modules (CBM) in 10 proteins

GH3
  C4K30_1999 [AZC81123.1]
  C4K30_1393 [AZC80524.1]
GH13
  C4K30_2925 [AZC82039.1]
  C4K30_2926 [AZC82040.1]
  C4K30_5147 [AZC84238.1]
  C4K30_2934 [AZC82048.1]
GH17
  C4K30_1743 [AZC80872.1]
GH17+GT2
  C4K30_1187 [AZC80320.1]
GH18
  C4K30_3390 [AZC82504.1]
GH18+CBM12
  C4K30_2133 [AZC81248.1]
GH19
  C4K30_1271 (fragment) [AZC80404.1]
  C4K30_2069 [AZC81193.1]
  C4K30_1274 [AZC80407.1]
GH23
  C4K30_1985 [AZC81109.1]
  C4K30_1096 [AZC80229.1]
  C4K30_2377 [AZC81491.1]
  C4K30_4438 [AZC83538.1]
GH23+CBM50+CBM50
  C4K30_2808 [AZC81922.1]
GH39
  C4K30_5483 [AZC84566.1]
GH50
  C4K30_1327 [AZC80458.1]
GH68
  C4K30_5210 [AZC84300.1]
GH73
  C4K30_1640 [AZC80769.1]
GH77
  C4K30_2935 [AZC82049.1]
GH102
  C4K30_5964 [AZC85033.1]
GH103
  C4K30_5659 [AZC84738.1]
  C4K30_5652 [AZC84731.1]
GH186
  C4K30_0437 [AZC79580.1]
  C4K30_1136 [AZC80269.1]
GHnc
  C4K30_4926 [AZC84018.1]
  C4K30_3858 [AZC82969.1]
  C4K30_3064 [AZC82178.1]
  C4K30_0261 [AZC79406.1]
  C4K30_1839 [AZC80964.1]
  C4K30_5658 [AZC84737.1]
GT2
  C4K30_3083 [AZC82197.1]
  C4K30_3054 [AZC82168.1]
  C4K30_3104 [AZC82218.1]
  C4K30_0185 [AZC79331.1]
  C4K30_1053 [AZC80186.1]
  C4K30_0500 [AZC79643.1]
  C4K30_3053 [AZC82167.1]
  C4K30_5118 [AZC84209.1]
  C4K30_5479 [AZC84562.1]
  C4K30_0438 [AZC79581.1]
GT2+GT2
  C4K30_1643 [AZC80772.1]
  C4K30_1651 [AZC80780.1]
GT4
  C4K30_4469 (fragment) [AZC83569.1]
  C4K30_3056 [AZC82170.1]
  C4K30_0535 [AZC79678.1]
  C4K30_5482 [AZC84565.1]
  C4K30_5485 [AZC84568.1]
  C4K30_4463 [AZC83563.1]
  C4K30_6372 [AZC85441.1]
  C4K30_0529 [AZC79672.1]
  C4K30_0540 [AZC79683.1]
  C4K30_6373 [AZC85442.1]
  C4K30_5484 [AZC84567.1]
  C4K30_6374 [AZC85443.1]
  C4K30_0976 [AZC80109.1]
  C4K30_6369 [AZC85438.1]
  C4K30_4990 [AZC84081.1]
  C4K30_6368 [AZC85437.1]
GT5
  C4K30_2937 [AZC82051.1]
GT9
  C4K30_0528 [AZC79671.1]
  C4K30_0527 [AZC79670.1]
GT19
  C4K30_1210 [AZC80343.1]
GT28
  C4K30_5260 [AZC84350.1]
GT30
  C4K30_0553 [AZC79696.1]
GT35
  C4K30_0416 [AZC79559.1]
GT51
  C4K30_0468 [AZC79611.1]
  C4K30_5440 [AZC84523.1]
  C4K30_6027 [AZC85096.1]
  C4K30_0700 [AZC79841.1]
GT73
  C4K30_5850 (fragment) [AZC84919.1]
GT83
  C4K30_3101 [AZC82215.1]
GT104
  C4K30_4414 [AZC83514.1]
GT119
  C4K30_5261 [AZC84351.1]
  C4K30_5660 [AZC84739.1]
GT121
  C4K30_0542 [AZC79685.1]
  C4K30_3055 [AZC82169.1]
GTnc
  C4K30_0538 [AZC79681.1]
  C4K30_3417 [AZC82531.1]
  C4K30_4906 [AZC83998.1]
  C4K30_1655 [AZC80784.1]
PL5
  C4K30_1047 [AZC80180.1]
PL7
  C4K30_5953 [AZC85022.1]
PLnc
  C4K30_4464 [AZC83564.1]
CE4
  C4K30_4536 [AZC83636.1]
CE4+GH153
  C4K30_0184 [AZC79330.1]
CE9
  C4K30_1102 [AZC80235.1]
CE11
  C4K30_5254 [AZC84344.1]
AA10
  C4K30_2132 [AZC81247.1]
  C4K30_3391 [AZC82505.1]
AA10+CBM73
  C4K30_5344 [AZC84433.1]
CBM48+GH13
  C4K30_2936 [AZC82050.1]
  C4K30_2927 [AZC82041.1]
  C4K30_2932 [AZC82046.1]
CBM50
  C4K30_0315 [AZC79460.1]
  C4K30_0022 [AZC79174.1]
  C4K30_0582 [AZC79725.1]
  C4K30_1228 [AZC80361.1]

This is Pseudomonas chlororaphis subsp. piscium ToZa7.